Porphyrin metabolism - Amycolatopsis thermalba
KEGG pathway athm00860
Organism: Amycolatopsis thermalba (Prokaryotes > Bacteria > Actinomycetota > Amycolatopsis)
The steps and any description are KEGG's general ones. This genome's genes are matched to them by orthology.
Only part of this genome's gene assignments is listed here.
Class: Metabolism > Metabolism of cofactors and vitamins

Porphyrins are a group of chemical compounds with the backbone ring structure consisting of four linked pyrrole units. Metal complexes of porphyrins, as well as those of corrinoids with the one-carbon shorter ring structure, play important biological roles. They include iron-containing heme, magnesium-containing chlorophyll, nickel-containing coenzyme F430 and cobalt-containing cobamide (such as vitamin B12 coenzyme) as shown in this map.

Cobalamin biosynthesis, cobyrinate a,c-diamide => cobalamin (module M00122, complete in this genome)
(1) Cob(II)yrinate a,c diamide => Adenosyl cobyrinate a,c diamide. 2 ATP + 2 Cob(II)yrinate a,c diamide + [Reduced NADPH---hemoprotein reductase] <=> 2 Triphosphate + 2 Adenosyl cobyrinate a,c diamide + [Oxidized NADPH---hemoprotein reductase] (R12184, EC 2.5.1.17). Catalysed by cob(I)alamin adenosyltransferase: L1857_09450; cob(I)alamin adenosyltransferase: cobO (L1857_30260).
(2) Adenosyl cobyrinate a,c diamide => Adenosyl cobyrinate hexaamide. Reaction R05225.
(3) Adenosyl cobyrinate hexaamide => Adenosyl cobinamide. ATP + Adenosyl cobyrinate hexaamide + (R)-1-Aminopropan-2-ol <=> ADP + Orthophosphate + Adenosyl cobinamide (R07302, EC 6.3.1.10). Catalysed by adenosylcobinamide-phosphate synthase: L1857_30220.
(4) Adenosyl cobinamide => Adenosyl cobinamide phosphate. Adenosyl cobinamide + ATP <=> Adenosyl cobinamide phosphate + ADP (R05221, EC 2.7.1.156). Catalysed by adenosylcobinamide kinase / adenosylcobinamide-phosphate guanylyltransferase: cobU (L1857_30225). Alternatively: Adenosyl cobinamide + GTP <=> Adenosyl cobinamide phosphate + GDP (R06558, EC 2.7.1.156). Catalysed by adenosylcobinamide kinase / adenosylcobinamide-phosphate guanylyltransferase: cobU.
- Alternative to steps 3-4: Adenosyl cobyrinate hexaamide => Adenosyl cobinamide phosphate. Adenosyl cobyrinate hexaamide + D-1-Aminopropan-2-ol O-phosphate + ATP <=> Adenosyl cobinamide phosphate + ADP + Orthophosphate (R06529, EC 6.3.1.10). Catalysed by adenosylcobinamide-phosphate synthase: L1857_30220.
(5) Adenosyl cobinamide phosphate => Adenosine-GDP-cobinamide. Adenosyl cobinamide phosphate + GTP <=> Adenosine-GDP-cobinamide + Diphosphate (R05222, EC 2.7.7.62). Catalysed by adenosylcobinamide kinase / adenosylcobinamide-phosphate guanylyltransferase: cobU.
(6) New starting compound: Dimethylbenzimidazole => N1-(5-Phospho-alpha-D-ribosyl)-5,6-dimethylbenzimidazole. Nicotinate D-ribonucleotide + Dimethylbenzimidazole <=> Nicotinate + N1-(5-Phospho-alpha-D-ribosyl)-5,6-dimethylbenzimidazole + H+ (R04148, EC 2.4.2.21). Catalysed by nicotinate-nucleotide--dimethylbenzimidazole phosphoribosyltransferase: cobT (L1857_28520), cobT (L1857_30230).
(7) N1-(5-Phospho-alpha-D-ribosyl)-5,6-dimethylbenzimidazole => alpha-Ribazole. Reaction R04594.
(8) Adenosine-GDP-cobinamide + alpha-Ribazole => Cobamide coenzyme. Reaction R05223.

Heme biosynthesis, plants and bacteria, glutamate => heme (module M00121, partly present)
(1) L-Glutamate => L-Glutamyl-tRNA(Glu). tRNA(Glu) + L-Glutamate + ATP <=> L-Glutamyl-tRNA(Glu) + Diphosphate + AMP (R05578, EC 6.1.1.17). Catalysed by glutamyl-tRNA synthetase: gltX (L1857_10225).
(2) L-Glutamyl-tRNA(Glu) => (S)-4-Amino-5-oxopentanoate. Reaction R04109.
(3) (S)-4-Amino-5-oxopentanoate => 5-Aminolevulinate. 5-Aminolevulinate <=> (S)-4-Amino-5-oxopentanoate (R02272, EC 5.4.3.8). Catalysed by glutamate-1-semialdehyde 2,1-aminomutase: L1857_05180.
(4) 5-Aminolevulinate => Porphobilinogen. 2 5-Aminolevulinate <=> Porphobilinogen + 2 H2O (R00036, EC 4.2.1.24). Catalysed by porphobilinogen synthase: hemB (L1857_04875).
(5) Porphobilinogen => Hydroxymethylbilane. 4 Porphobilinogen + H2O <=> Hydroxymethylbilane + 4 Ammonia (R00084, EC 2.5.1.61). Catalysed by hydroxymethylbilane synthase: hemC (L1857_04865).
(6) Hydroxymethylbilane => Uroporphyrinogen III. Hydroxymethylbilane <=> Uroporphyrinogen III + H2O (R03165, EC 4.2.1.75). Catalysed by uroporphyrinogen III methyltransferase / synthase: L1857_04870.
(7) Uroporphyrinogen III => Coproporphyrinogen III. Uroporphyrinogen III <=> Coproporphyrinogen III + 4 CO2 (R03197, EC 4.1.1.37). Catalysed by uroporphyrinogen decarboxylase: hemE (L1857_26495).
(8) Coproporphyrinogen III => Protoporphyrinogen IX. Reaction R03220 or R06895.
(9) Protoporphyrinogen IX => Protoporphyrin. Protoporphyrinogen IX + 3 Oxygen <=> Protoporphyrin + 3 Hydrogen peroxide (R03222, EC 1.3.3.4). Catalysed by protoporphyrinogen/coproporphyrinogen III oxidase: hemG (L1857_26490).
(10) Protoporphyrin => Heme. Reaction R00310.

Siroheme biosynthesis, glutamyl-tRNA => siroheme (module M00846, partly present)
(1) L-Glutamyl-tRNA(Glu) => (S)-4-Amino-5-oxopentanoate. Reaction R04109.
(2) (S)-4-Amino-5-oxopentanoate => 5-Aminolevulinate. Reaction R02272 (L1857_05180), as in step 3 of module M00121.
(3) 5-Aminolevulinate => Porphobilinogen. Reaction R00036 (hemB), as in step 4 of module M00121.
(4) Porphobilinogen => Hydroxymethylbilane. Reaction R00084 (hemC), as in step 5 of module M00121.
(5) Hydroxymethylbilane => Uroporphyrinogen III. Reaction R03165 (L1857_04870), as in step 6 of module M00121.
(6) Uroporphyrinogen III => Precorrin 2. 2 S-Adenosyl-L-methionine + Uroporphyrinogen III <=> 2 S-Adenosyl-L-homocysteine + Precorrin 2 (R03194, EC 2.1.1.107). Catalysed by uroporphyrin-III C-methyltransferase / precorrin-2 dehydrogenase / sirohydrochlorin ferrochelatase: cobA (L1857_17855); uroporphyrinogen III methyltransferase / synthase: L1857_04870.
(7) Precorrin 2 => Sirohydrochlorin. Precorrin 2 + NAD+ <=> Sirohydrochlorin + NADH + H+ (R03947, EC 1.3.1.76). Catalysed by uroporphyrin-III C-methyltransferase / precorrin-2 dehydrogenase / sirohydrochlorin ferrochelatase: cobA.
(8) Sirohydrochlorin => Siroheme. Siroheme + 2 H+ <=> Fe2+ + Sirohydrochlorin (R02864, EC 4.99.1.4). Catalysed by uroporphyrin-III C-methyltransferase / precorrin-2 dehydrogenase / sirohydrochlorin ferrochelatase: cobA.

Further reactions
- Cobalt-precorrin 4 => Cobalt-precorrin 5A. Cobalt-precorrin 4 + S-Adenosyl-L-methionine <=> Cobalt-precorrin 5A + S-Adenosyl-L-homocysteine (R05810, EC 2.1.1.271). Catalysed by precorrin-4/cobalt-precorrin-4 C11-methyltransferase: cobM (L1857_30275).
- Cobalt-dihydro-precorrin 6 => Cobalt-precorrin 7. Cobalt-dihydro-precorrin 6 + S-Adenosyl-L-methionine <=> Cobalt-precorrin 7 + S-Adenosyl-L-homocysteine + CO2 (R07774, EC 2.1.1.196). Catalysed by precorrin-6B C5,15-methyltransferase / cobalt-precorrin-6B C5,C15-methyltransferase: cbiE (L1857_30270).
- Cobalt-precorrin 7 => Cobalt-precorrin 8. Cobalt-precorrin 7 + S-Adenosyl-L-methionine <=> Cobalt-precorrin 8 + S-Adenosyl-L-homocysteine (R07775, EC 2.1.1.289). Catalysed by precorrin-6B C5,15-methyltransferase / cobalt-precorrin-6B C5,C15-methyltransferase: cbiE.
- Cobyrinate => Cob(II)yrinate a,c diamide. Cobyrinate + 2 L-Glutamine + 2 ATP + 2 H2O <=> Cob(II)yrinate a,c diamide + 2 L-Glutamate + 2 ADP + 2 Orthophosphate (R05815, EC 6.3.5.11). Catalysed by cobyrinic acid a,c-diamide synthase: L1857_30255.
- Precorrin 4 => Precorrin 5. S-Adenosyl-L-methionine + Precorrin 4 <=> S-Adenosyl-L-homocysteine + Precorrin 5 (R05181, EC 2.1.1.133). Catalysed by precorrin-4/cobalt-precorrin-4 C11-methyltransferase: cobM.
- Precorrin 6Y => Precorrin 8X. 2 S-Adenosyl-L-methionine + Precorrin 6Y <=> 2 S-Adenosyl-L-homocysteine + Precorrin 8X + CO2 (R05149, EC 2.1.1.132). Catalysed by precorrin-6B C5,15-methyltransferase / cobalt-precorrin-6B C5,C15-methyltransferase: cbiE.
- Hydrogenobyrinate => Hydrogenobyrinate a,c diamide. Hydrogenobyrinate + 2 L-Glutamine + 2 ATP + 2 H2O <=> Hydrogenobyrinate a,c diamide + 2 Orthophosphate + 2 L-Glutamate + 2 ADP (R05224, EC 6.3.5.9). Catalysed by cobyrinic acid a,c-diamide synthase: L1857_30255.
- Hydrogenobyrinate a,c diamide => Cob(II)yrinate a,c diamide. Hydrogenobyrinate a,c diamide + Cobalt ion + ATP + H2O <=> Cob(II)yrinate a,c diamide + Orthophosphate + ADP + H+ (R05227, EC 6.6.1.2). Catalysed by cobaltochelatase CobN: L1857_30330.
- Coproporphyrinogen III => Coproporphyrin III. Coproporphyrinogen III + 3 Oxygen <=> Coproporphyrin III + 3 Hydrogen peroxide (R04178, EC 1.3.3.15). Catalysed by protoporphyrinogen/coproporphyrinogen III oxidase: hemG.
- Cob(I)yrinate a,c diamide => Adenosyl cobyrinate a,c diamide. Cob(I)yrinate a,c diamide + ATP <=> Adenosyl cobyrinate a,c diamide + Triphosphate (R05220, EC 2.5.1.17). Catalysed by cob(I)alamin adenosyltransferase: L1857_09450; cob(I)alamin adenosyltransferase: cobO.
- Uroporphyrinogen I => Coproporphyrinogen I. Uroporphyrinogen I <=> Coproporphyrinogen I + 4 CO2 (R04972, EC 4.1.1.37). Catalysed by uroporphyrinogen decarboxylase: hemE.
- Protoporphyrin => Magnesium protoporphyrin. ATP + Protoporphyrin + Magnesium cation + H2O <=> ADP + Orthophosphate + Magnesium protoporphyrin + 2 H+ (R03877, EC 6.6.1.1). Catalysed by magnesium chelatase subunit I: L1857_20675.
- Fe2+ => Fe3+. Oxygen + 4 Fe2+ + 4 H+ <=> 4 Fe3+ + 2 H2O (R00078, EC 1.16.3.1). Catalysed by bacterioferritin B: L1857_03245.
- Bilirubin beta-diglucuronide => D-Urobilinogen. Bilirubin beta-diglucuronide + 2 H2O + 3 Reduced acceptor <=> D-Urobilinogen + 2 D-Glucuronate + 3 Acceptor (R04979, EC 3.2.1.31). Catalysed by beta-glucuronidase: uidA (L1857_21355).
- Biliverdin => Bilirubin. Bilirubin + Oxidised coenzyme F420-(gamma-Glu)n <=> Biliverdin + Reduced coenzyme F420-(gamma-Glu)n (R12481, EC 1.3.98.-). Catalysed by F420H(2)-dependent biliverdin reductase: L1857_04065.
- Cob(I)alamin => Cobamide coenzyme. ATP + Cob(I)alamin <=> Triphosphate + Cobamide coenzyme (R01492, EC 2.5.1.17). Catalysed by cob(I)alamin adenosyltransferase: L1857_09450; cob(I)alamin adenosyltransferase: cobO.
- Cobinamide => Adenosyl cobinamide. ATP + Cobinamide <=> Triphosphate + Adenosyl cobinamide (R07268, EC 2.5.1.17). Catalysed by cob(I)alamin adenosyltransferase: L1857_09450; cob(I)alamin adenosyltransferase: cobO.

Modules complete in this genome
- Cobalamin biosynthesis, cobyrinate a,c-diamide => cobalamin (M00122)
